Coenzyme A biosynthesis in Shewanella violacea DSS12

Class: Cofactor biosynthesis. Proteins placed by automatic annotation (unreviewed entries).

Sub-pathway: CoA from (R)-pantothenate
Step 1 of 5: pantothenate kinase (EC 2.7.1.33). Genes: panK (SVI_4177, D4ZE87)
  (R)-pantothenate + ATP = (R)-4'-phosphopantothenate + ADP + H(+) [RHEA:16373]
Step 3 of 5: phosphopantothenoylcysteine decarboxylase (EC 4.1.1.36); phosphopantothenate--cysteine ligase (CTP) (EC 6.3.2.5). Genes: dfp (SVI_4060, D4ZDX0)
  N-[(R)-4-phosphopantothenoyl]-L-cysteine + H(+) = (R)-4'-phosphopantetheine + CO2 [RHEA:16793]
  (R)-4'-phosphopantothenate + L-cysteine + CTP = N-[(R)-4-phosphopantothenoyl]-L-cysteine + CMP + diphosphate + H(+) [RHEA:19397]
Step 4 of 5: pantetheine-phosphate adenylyltransferase (EC 2.7.7.3). Genes: coaD (SVI_0111, D4ZDG0)
  (R)-4'-phosphopantetheine + ATP + H(+) = 3'-dephospho-CoA + diphosphate [RHEA:19801]
Step 5 of 5: dephospho-CoA kinase (EC 2.7.1.24). Genes: coaE (SVI_0254, D4ZEJ5)
  3'-dephospho-CoA + ATP = ADP + CoA + H(+) [RHEA:18245]
